Cell cycle organisation > cell cycle control > cyclin-dependent regulation > cyclin-dependent protein kinase complex > catalytic component CDKC
Salvia bowleyana, MapMan bin assignment (PLAZA 5.0)

Identifier: 13.1.1.2.3
Parent bin: Cell cycle organisation > cell cycle control > cyclin-dependent regulation > cyclin-dependent protein kinase complex

Genes assigned to this bin (1):
- SalBow3G2709
